Organism: Sorghum bicolor. Proteins placed by automatic annotation (unreviewed entries).

Sub-pathway: UDP-alpha-D-xylose from UDP-alpha-D-glucuronate
Step 1 of 1: UDP-glucuronate decarboxylase (EC 4.1.1.35). Genes: SORBI_3001G418100 (A0A1B6QP14)
  UDP-alpha-D-glucuronate + H(+) = UDP-alpha-D-xylose + CO2 [RHEA:23916]

Not placed at a step:
Other members. Genes: SORBI_3003G149500 (C5XIV5), SORBI_3003G348800 (C5XP33), SORBI_3009G112600 (C5YWV3), SORBI_3001G376501 (A0A1Z5S9M3), SORBI_3001G414650 (A0A1Z5SAD2)

Pathway: UDP-alpha-D-xylose biosynthesis (nucleotide-sugar biosynthesis) in Sorghum bicolor.
